Organism: Modestobacter muralis. Proteins placed by automatic annotation (unreviewed entries).

Member: enoyl-[acyl-carrier-protein] reductase (NADH) (EC 1.3.1.9). Genes: fabI (GCU67_02205, A0A6P0H503)
  a 2,3-saturated acyl-[ACP] + NAD(+) = a (2E)-enoyl-[ACP] + NADH + H(+) [RHEA:10240]

Pathway: mycolic acid biosynthesis (lipid metabolism) in Modestobacter muralis.
